# Benzoate degradation - Bacteroides caecimuris
KEGG pathway bcae00362
Organism: Bacteroides caecimuris (Prokaryotes > Bacteria > Bacteroidota > Bacteroides)
The steps and any description are KEGG's general ones. This genome's genes are matched to them by orthology.
Only part of this genome's gene assignments is listed here.
Class: Metabolism > Xenobiotics biodegradation and metabolism

## Reactions
* Glutaconyl-1-CoA => Crotonoyl-CoA. Glutaconyl-1-CoA <=> Crotonoyl-CoA + CO2 (R03028, EC 1.3.8.6, 7.2.4.5). Catalysed by carboxybiotin decarboxylase: A4V03_12440, A4V03_12470.
